A KEGG organism pathway
Organism: Apis florea (little honeybee) (Eukaryotes > Animals > Insects > Hymenoptera)
The steps and any description are KEGG's general ones. This genome's genes are matched to them by orthology.

[Reaction sequence 1 (genes listed for only part of it)]
Step 1: trans,trans-Farnesyl diphosphate => (2E,6E)-Farnesol. trans,trans-Farnesyl diphosphate + 2 H2O <=> (2E,6E)-Farnesol + 2 Orthophosphate (R08144, EC 3.1.3.-). Catalysed by farnesyl diphosphate phosphatase: 105736992.
Step 2: (2E,6E)-Farnesol => 2-trans,6-trans-Farnesal. (2E,6E)-Farnesol + NADP+ <=> 2-trans,6-trans-Farnesal + NADPH + H+ (R03264, EC 1.1.1.216). Catalysed by NADP+-dependent farnesol dehydrogenase: 100870175, 100870298.
Step 3: 2-trans,6-trans-Farnesal => Farnesoic acid. 2-trans,6-trans-Farnesal + NAD+ + H2O <=> Farnesoic acid + NADH + H+ (R08146, EC 1.2.1.3). Catalysed by aldehyde dehydrogenase (NAD+): 100864187, Aldh (100867971).
Step 4: Farnesoic acid => Methyl farnesoate. Reaction R08147. No gene is listed for this step.
Step 5: Methyl farnesoate => Juvenile hormone III. Methyl farnesoate + [Reduced NADPH---hemoprotein reductase] + Oxygen <=> Juvenile hormone III + [Oxidized NADPH---hemoprotein reductase] + H2O (R08148, EC 1.14.14.127). Catalysed by methyl farnesoate epoxidase / farnesoate epoxidase: 100866566, 100870838.
Step 6: From the product of step 3: Farnesoic acid => Juvenile hormone III acid. Farnesoic acid + [Reduced NADPH---hemoprotein reductase] + Oxygen <=> Juvenile hormone III acid + [Oxidized NADPH---hemoprotein reductase] + H2O (R10925, EC 1.14.14.128). Catalysed by methyl farnesoate epoxidase / farnesoate epoxidase: 100866566, 100870838.
Step 7: Juvenile hormone III acid => Juvenile hormone III. Reaction R08151. No gene is listed for this step.

[Reaction sequence 2 (genes listed for only part of it)]
Step 1: 2,22,25-Trideoxyecdysone => 2,22-Dideoxyecdysone. Reaction R08133. No gene is listed for this step.
Step 2: 2,22-Dideoxyecdysone => 2-Deoxyecdysone. 2,22-Dideoxyecdysone + Oxygen + 2 Reduced adrenal ferredoxin + 2 H+ <=> 2-Deoxyecdysone + 2 Oxidized adrenal ferredoxin + H2O (R08134, EC 1.14.15.44). Catalysed by 3-dehydro-2,22-dideoxyecdysone 22-hydroxylase: dib (100868997).
Step 3: 2-Deoxyecdysone <=> Ecdysone (R08135, EC 1.14.-.-). Catalysed by ecdysteroid 2-hydroxylase: sad (100864534).
Step 4: Ecdysone => 20-Hydroxyecdysone. Ecdysone + Reduced acceptor + Oxygen <=> 20-Hydroxyecdysone + Acceptor + H2O (R02374, EC 1.14.99.22). Catalysed by ecdysone 20-monooxygenase: shd (100864138).

[Further reactions]
  Juvenile hormone III => Juvenile hormone III acid. Juvenile hormone III + H2O <=> Juvenile hormone III acid + Methanol (R08149, EC 3.1.1.59). Catalysed by juvenile-hormone esterase: LOC100865786 (100865786), Est-6 (100872445), Jhe (116413875).
  Juvenile hormone III acid => (10S)-Juvenile hormone III acid diol. Juvenile hormone III acid + H2O <=> (10S)-Juvenile hormone III acid diol (R08152). Catalysed by juvenile hormone epoxide hydrolase: 100866794.
  Juvenile hormone III => (10S)-Juvenile hormone III diol. Juvenile hormone III + H2O <=> (10S)-Juvenile hormone III diol (R08153). Catalysed by juvenile hormone epoxide hydrolase: 100866794.
  (10S)-Juvenile hormone III diol => (10S)-Juvenile hormone III acid diol. (10S)-Juvenile hormone III diol + H2O <=> (10S)-Juvenile hormone III acid diol + Methanol (R08150, EC 3.1.1.59). Catalysed by juvenile-hormone esterase: LOC100865786, Est-6, Jhe.
  20-Hydroxyecdysone <=> 20,26-Dihydroxyecdysone (R08143, EC 1.14.-.-). Catalysed by 26-hydroxylase: Cyp18a1 (100871861).
  Cholesterol => 7-Dehydrocholesterol. Cholesterol + Oxygen + NADH + H+ <=> 7-Dehydrocholesterol + NAD+ + 2 H2O (R11007, EC 1.14.19.21). Catalysed by cholesterol 7-desaturase: nvd (100864931).
  7-Dehydrocholesterol <=> 14alpha-Hydroxy-5beta-cholest-7-ene-3,6-dione (R08132). Catalysed by cytochrome P450 family 307 subfamily A: 100871047.
  2,22-Dideoxy-3-dehydroecdysone => 3-Dehydro-2-deoxyecdysone. 2,22-Dideoxy-3-dehydroecdysone + Oxygen + 2 Reduced adrenal ferredoxin + 2 H+ <=> 3-Dehydro-2-deoxyecdysone + 2 Oxidized adrenal ferredoxin + H2O (R08138, EC 1.14.15.44). Catalysed by 3-dehydro-2,22-dideoxyecdysone 22-hydroxylase: dib.
  3-Dehydro-2-deoxyecdysone <=> 3-Dehydroecdysone (R08139, EC 1.14.-.-). Catalysed by ecdysteroid 2-hydroxylase: sad.
  Cholesterol => 7-Dehydrocholesterol. Cholesterol + Oxygen + NADPH + H+ <=> 7-Dehydrocholesterol + NADP+ + 2 H2O (R11008, EC 1.14.19.21). Catalysed by cholesterol 7-desaturase: nvd.

The pathway described above: Insect hormone biosynthesis - Apis florea (little honeybee)
KEGG pathway aflr00981
Class: Metabolism > Metabolism of terpenoids and polyketides
